L-lysine biosynthesis via DAP pathway in Planomonospora parontospora subsp. sphaerica

Class: Amino-acid biosynthesis. Proteins placed by automatic annotation (unreviewed entries).

Sub-pathway: (S)-tetrahydrodipicolinate from L-aspartate
Step 1 of 4: aspartate kinase (EC 2.7.2.4). Genes: PS9374_04873 (A0A171DK52)
  L-aspartate + ATP = 4-phospho-L-aspartate + ADP [RHEA:23776]
Step 2 of 4: aspartate-semialdehyde dehydrogenase (EC 1.2.1.11). Genes: asd (PS9374_04874, A0A171DK53)
  L-aspartate 4-semialdehyde + phosphate + NADP(+) = 4-phospho-L-aspartate + NADPH + H(+) [RHEA:24284]
Step 3 of 4: 4-hydroxy-tetrahydrodipicolinate synthase (EC 4.3.3.7). Genes: dapA (PS9374_02543, A0A171CLF7)
  L-aspartate 4-semialdehyde + pyruvate = (2S,4S)-4-hydroxy-2,3,4,5-tetrahydrodipicolinate + H2O + H(+) [RHEA:34171]

Sub-pathway: LL-2,6-diaminopimelate from (S)-tetrahydrodipicolinate (succinylase route)
Step 1 of 3: 2,3,4,5-tetrahydropyridine-2,6-dicarboxylate N-succinyltransferase (EC 2.3.1.117). Genes: dapD (PS9374_01345, A0A171BX12)
  (S)-2,3,4,5-tetrahydrodipicolinate + succinyl-CoA + H2O = (S)-2-succinylamino-6-oxoheptanedioate + CoA [RHEA:17325]

Sub-pathway: DL-2,6-diaminopimelate from LL-2,6-diaminopimelate
Step 1 of 1: diaminopimelate epimerase (EC 5.1.1.7). Genes: dapF (PS9374_02474, A0A171CK21)
  (2S,6S)-2,6-diaminopimelate = meso-2,6-diaminopimelate [RHEA:15393]

Sub-pathway: L-lysine from DL-2,6-diaminopimelate
Step 1 of 1: diaminopimelate decarboxylase (EC 4.1.1.20). Genes: lysA (PS9374_01029, A0A171BPD2)
  meso-2,6-diaminopimelate + H(+) = L-lysine + CO2 [RHEA:15101]
